Cofactor and Prosthetic Group Biosynthesis in Chryseobacterium bovis DSM 19482
Subsystem of EMBL GEMs Chryseobacterium bovis DSM 19482, a genome-scale metabolic model of Chryseobacterium bovis DSM 19482. It holds 106 reactions and 82 genes.
The model file names no subsystems; reactions are grouped by the subsystem or pathway that their identifiers have in BiGG, VMH, KEGG or MetaCyc, so a group may be only a fragment of its pathway.

reaction | equation | compartment | EC | gene rule | PMID
4-amino-4-deoxychorismate synthase | Chorismate + L-Glutamine -> 4-amino-4-deoxychorismate + L-Glutamate | cytosol | 2.6.1.85 | WP_076784521.1 and WP_084173901.1 | -
4-aminobenzoate synthase | 4-amino-4-deoxychorismate -> 4-Aminobenzoate + H+ + Pyruvate | cytosol | 4.1.3.38 | - | -
Dihydropteroate synthase | 4-Aminobenzoate + 6-hydroxymethyl-dihydropterin pyrophosphate -> Dihydropteroate + Diphosphate | cytosol | 2.5.1.15 | WP_084173890.1 | -
Dihydrofolate synthase | ATP + Dihydropteroate + L-Glutamate -> ADP + 7,8-Dihydrofolate + H+ + Phosphate | cytosol | 6.3.2.17 | WP_076783127.1 or WP_084173890.1 | -
Dihydrofolate reductase | 7,8-Dihydrofolate + H+ + NADPH <-> NADP+ + 5,6,7,8-Tetrahydrofolate | cytosol | 1.5.1.3 | WP_076784157.1 | -
1-deoxy-D-xylulose 5-phosphate synthase | Glyceraldehyde 3-phosphate + H+ + Pyruvate -> CO2 + 1-deoxy-D-xylulose 5-phosphate | cytosol | 2.2.1.7 | - | -
Pyridoxine 5'-phosphate synthase | 1-deoxy-D-xylulose 5-phosphate + NAD+ + O-Phospho-4-hydroxy-L-threonine -> CO2 + H+ + 2 H2O + NADH + Pyridoxine 5'-phosphate + Phosphate | cytosol | - | WP_076781966.1 and WP_076782671.1 | -
Pyridoxine 5'-phosphate oxidase | O2 + Pyridoxine 5'-phosphate -> Hydrogen peroxide + Pyridoxal 5'-phosphate | cytosol | 1.4.3.5 | WP_076781810.1 | -
D-alanine transaminase | D-Alanine + Pyridoxal 5'-phosphate -> Pyridoxamine 5'-phosphate + Pyruvate | cytosol | - | WP_076782268.1 | -
Hypothetical enyme | H2O + Pyridoxamine 5'-phosphate -> Phosphate + Pyridoxamine | cytosol | 3.1.3.74 | - | -
Pyridoxamine 5'-phosphate oxidase | H2O + O2 + Pyridoxamine 5'-phosphate -> Hydrogen peroxide + Ammonium + Pyridoxal 5'-phosphate | cytosol | 1.4.3.5 | WP_076781810.1 | -
Alanine transaminase | L-Alanine + Pyridoxal 5'-phosphate -> Pyridoxamine 5'-phosphate + Pyruvate | cytosol | - | WP_076782268.1 | -
Pyridoxine 5-phosphate phosphatase | H2O + Pyridoxine 5'-phosphate -> Phosphate + Pyridoxine | cytosol | 3.1.3.74 | - | -
Glutamyl-tRNA synthetase | ATP + L-Glutamate + TRNA (Glu) -> AMP + L-Glutamyl-tRNA(Glu) + Diphosphate | cytosol | 6.1.1.24 | WP_076781957.1 | -
Glutamyl-tRNA reductase | L-Glutamyl-tRNA(Glu) + H+ + NADPH -> L-Glutamate 1-semialdehyde + NADP+ + TRNA (Glu) | cytosol | 1.2.1.70 | WP_076783085.1 | -
Glutamate-1-semialdehyde aminotransferase | L-Glutamate 1-semialdehyde <-> 5-Amino-4-oxopentanoate | cytosol | 5.4.3.8 | WP_076783699.1 | -
Porphobilinogen synthase | 2 5-Amino-4-oxopentanoate -> H+ + 2 H2O + Porphobilinogen | cytosol | 4.2.1.24 | WP_076781888.1 | -
Hydroxymethylbilane synthase | H2O + 4 Porphobilinogen -> Hydroxymethylbilane + 4 Ammonium | cytosol | 4.3.1.8 | WP_076783086.1 | -
Uroporphyrinogen-III synthase | Hydroxymethylbilane -> H2O + Uroporphyrinogen III | cytosol | 4.2.1.75 | - | -
Uroporphyrinogen decarboxylase (uroporphyrinogen III) | 4 H+ + Uroporphyrinogen III -> 4 CO2 + Coproporphyrinogen III | cytosol | 4.1.1.37 | WP_076783088.1 | -
Coproporphyrinogen oxidase (O2 required) | Coproporphyrinogen III + 2 H+ + O2 -> 2 CO2 + 2 H2O + Protoporphyrinogen IX | cytosol | 1.3.3.3 | WP_076783194.1 | -
Protoporphyrinogen oxidase (aerobic) | 1.5 O2 + Protoporphyrinogen IX -> 3 H2O + Protoporphyrin | cytosol | 1.3.3.4 | WP_076783468.1 or WP_076783678.1 | -
Ferrochelatase | Fe2+ + Protoporphyrin -> 2 H+ + Protoheme | cytosol | 4.99.1.1 | WP_076783252.1 | -
Oxygen Independent coproporphyrinogen-III oxidase | 2 S-Adenosyl-L-methionine + Coproporphyrinogen III -> 2 CO2 + 2 5'-Deoxyadenosine + 2 L-Methionine + Protoporphyrinogen IX | cytosol | 1.3.99.22 | WP_076782834.1 | -
5'-deoxyadenosine nuclosidase | 5'-Deoxyadenosine + H2O -> 5'-deoxyribose + Adenine | cytosol | - | WP_076782928.1 | -
O-Phospho-4-hydroxy-L-threonine:2-oxoglutarate aminotransferase | L-Glutamate + 2-Oxo-3-hydroxy-4-phosphobutanoate <-> 2-Oxoglutarate + O-Phospho-4-hydroxy-L-threonine | cytosol | 2.6.1.52 | - | -
4-Hydroxy-L-threonine synthase | H2O + O-Phospho-4-hydroxy-L-threonine -> 4-Hydroxy-L-threonine + Phosphate | cytosol | 4.2.3.1 | WP_076782444.1 | -
4-Hydroxy-L-threonine kinase | 4-Hydroxy-L-threonine + ATP -> ADP + H+ + O-Phospho-4-hydroxy-L-threonine | cytosol | 2.7.1 | WP_076782445.1 | -
Aspartate 1-decarboxylase | L-Aspartate + H+ -> Beta-Alanine + CO2 | cytosol | 4.1.1.15 | WP_076783370.1 | -
Pantothenate synthase | Beta-Alanine + ATP + (R)-Pantoate -> AMP + H+ + (R)-Pantothenate + Diphosphate | cytosol | 6.3.2.1 | WP_076781834.1 | -
Pantothenate kinase | ATP + (R)-Pantothenate -> D-4'-Phosphopantothenate + ADP + H+ | cytosol | 2.7.1.33 | WP_076781382.1 or WP_076783993.1 | -
Phosphopantothenate-cysteine ligase | D-4'-Phosphopantothenate + CTP + L-Cysteine -> N-((R)-4-Phosphopantothenoyl)-L-cysteine + CMP + H+ + Diphosphate | cytosol | 6.3.2.5 | WP_076781396.1 | -
Phosphopantothenoylcysteine decarboxylase | N-((R)-4-Phosphopantothenoyl)-L-cysteine + H+ -> CO2 + Pantetheine 4'-phosphate | cytosol | 4.1.1.36 | WP_076781396.1 | -
Pantetheine-phosphate adenylyltransferase | ATP + H+ + Pantetheine 4'-phosphate -> Dephospho-CoA + Diphosphate | cytosol | 2.7.7.3 | WP_076782827.1 | -
Dephospho-CoA kinase | ATP + Dephospho-CoA -> ADP + CoA + H+ | cytosol | 2.7.1.24 | WP_076783383.1 | -
L-aspartate oxidase | L-Aspartate + Fumarate -> H+ + Iminoaspartate + Succinate | cytosol | 1.5.99 | - | -
Quinolinate synthase | Dihydroxyacetone phosphate + Iminoaspartate -> 2 H2O + Phosphate + Quinolinate | cytosol | 2.5.1.72 | WP_076783388.1 | -
Nicotinate-nucleotide diphosphorylase (carboxylating) | 2 H+ + 5-Phospho-alpha-D-ribose 1-diphosphate + Quinolinate -> CO2 + Nicotinate D-ribonucleotide + Diphosphate | cytosol | 2.4.2.19 | WP_076781437.1 | -
Biotin synthase | Dethiobiotin + 2 Sulfur <-> Biotin + Hydrogen sulfide | cytosol | 2.8.1.6 | - | -
Chorismate pyruvate lyase | Chorismate -> 4-Hydroxybenzoate + Pyruvate | cytosol | 4.1.3.40 | WP_084173901.1 | -
3,4-Dihydroxy-2-butanone-4-phosphate synthase | D-Ribulose 5-phosphate -> 3,4-dihydroxy-2-butanone 4-phosphate + Formate + H+ | cytosol | 4.1.99.12 | WP_076781791.1 | -
Riboflavin synthase | 4-(1-D-Ribitylamino)-5-aminouracil + 3,4-dihydroxy-2-butanone 4-phosphate -> 6,7-Dimethyl-8-(1-D-ribityl)lumazine + 2 H2O + Phosphate | cytosol | 2.5.1.78 | WP_076781911.1 or WP_076781967.1 or (WP_076781911.1 and WP_076781967.1) | -
Riboflavin synthase | 2 6,7-Dimethyl-8-(1-D-ribityl)lumazine -> 4-(1-D-Ribitylamino)-5-aminouracil + Riboflavin | cytosol | 2.5.1.9 | WP_076781911.1 or WP_076781967.1 or (WP_076781911.1 and WP_076781967.1) | -
Flavin reductase | H+ + NADPH + Riboflavin -> NADP+ + Reduced riboflavin | cytosol | 1.5.1.41 | WP_076781433.1 | -
Flavin reductase (NAD) | H+ + NADH + Riboflavin -> NAD+ + Reduced riboflavin | cytosol | 1.5.1.41 | WP_076781433.1 | -
Riboflavin kinase | ATP + Riboflavin -> ADP + FMN + H+ | cytosol | 2.7.1.26 | WP_076782049.1 | -
FMN adenylyltransferase | ATP + FMN + H+ -> FAD + Diphosphate | cytosol | 2.7.7.2 | WP_076782049.1 | -
FMN reductase | FMN + H+ + NADH -> Reduced FMN + NAD+ | cytosol | 1.5.1.42 | WP_076783700.1 | -
2 3 dihydroxybenzoylserine hydrolase | 2,3-dihydroxybenzoylserine + H2O -> 2,3-Dihydroxybenzoate + H+ + L-Serine | cytosol | - | - | -
2,3-dihydroxybenzoate adenylate synthase | 2,3-Dihydroxybenzoate + ATP -> (2,3-Dihydroxybenzoyl)adenylate + Diphosphate | cytosol | 2.7.7.58 | - | -
Enterochelin synthase | 3 (2,3-Dihydroxybenzoyl)adenylate + 3 L-seryl-AMP -> 6 AMP + Enterochelin + 9 H+ | cytosol | - | - | -
(L-seryl)adenylate synthase | ATP + H+ + L-Serine <-> Diphosphate + L-seryl-AMP | cytosol | - | - | -
Erythrose 4-phosphate dehydrogenase | D-Erythrose 4-phosphate + H2O + NAD+ <-> 4-Phospho-D-erythronate + 2 H+ + NADH | cytosol | 1.2.1.72 | WP_076784352.1 | -
Erythronate 4-phosphate (4per) dehydrogenase | 4-Phospho-D-erythronate + NAD+ <-> H+ + NADH + 2-Oxo-3-hydroxy-4-phosphobutanoate | cytosol | 1.1.1.290 | WP_076781945.1 | -
GDP diphosphokinase | ATP + GDP -> AMP + H+ + Guanosine 3',5'-bis(diphosphate) | cytosol | 2.7.6.5 | WP_076782416.1 | -
Guanosine-3',5'-bis(diphosphate) 3'-diphosphatase | H2O + Guanosine 3',5'-bis(diphosphate) -> GDP + Diphosphate | cytosol | 3.1.7.2 | WP_076782416.1 or WP_076784017.1 | -
Glutathione oxidoreductase | Oxidized glutathione + H+ + NADPH <-> 2 Reduced glutathione + NADP+ | cytosol | 1.8.1.7 | - | -
Glutathione hydralase (periplasmic) | Reduced glutathione + H2O -> Cys-Gly + L-Glutamate | periplasm | 3.4.19, 3.4.19.13 | WP_076782540.1 | -
GTP cyclohydrolase I | GTP + H2O -> 2-Amino-4-hydroxy-6-(erythro-1,2,3-trihydroxypropyl)dihydropteridine triphosphate + Formate + H+ | cytosol | 3.5.4.16 | WP_076784331.1 | -
Dihydroneopterin triphosphate pyrophosphatase | 2-Amino-4-hydroxy-6-(erythro-1,2,3-trihydroxypropyl)dihydropteridine triphosphate + H2O -> Dihydroneopterin monophosphate + H+ + Diphosphate | cytosol | 3.6.1.67 | WP_076781733.1 or WP_076781926.1 or WP_076783505.1 or WP_076784101.1 | -
Dihydroneopterin monophosphate dephosphorylase | Dihydroneopterin monophosphate + H2O -> Dihydroneopterin + Phosphate | cytosol | 3.6.1.- | WP_076781733.1 or WP_076781926.1 or WP_076784101.1 | -
Dihydroneopterin aldolase reversible | Dihydroneopterin <-> 6-hydroxymethyl dihydropterin + Glycolaldehyde | cytosol | 4.1.2.25 | WP_076782029.1 or WP_076782976.1 | -
6-hydroxymethyl-dihydropterin pyrophosphokinase | 6-hydroxymethyl dihydropterin + ATP -> 6-hydroxymethyl-dihydropterin pyrophosphate + AMP + H+ | cytosol | 2.7.6.3 | - | -
GTP cyclohydrolase II (25drapp) | GTP + 3 H2O -> 2,5-Diamino-6-(ribosylamino)-4-(3H)-pyrimidinone 5'-phosphate + Formate + 2 H+ + Diphosphate | cytosol | 3.5.4.25 | WP_076781791.1 | -
Diaminohydroxyphosphoribosylaminopryrimidine deaminase (25drapp) | 2,5-Diamino-6-(ribosylamino)-4-(3H)-pyrimidinone 5'-phosphate + H+ + H2O -> 5-Amino-6-(5'-phosphoribosylamino)uracil + Ammonium | cytosol | 3.5.4.26 | WP_076782517.1 | -
5-amino-6-(5-phosphoribosylamino)uracil reductase | 5-Amino-6-(5'-phosphoribosylamino)uracil + H+ + NADPH -> 5-Amino-6-(5'-phosphoribitylamino)uracil + NADP+ | cytosol | 1.1.1.193 | WP_076782517.1 or (WP_076781911.1 and WP_076781967.1) | -
Pyrimidine phosphatase | 5-Amino-6-(5'-phosphoribitylamino)uracil + H2O -> 4-(1-D-Ribitylamino)-5-aminouracil + Phosphate | cytosol | 3.1.3.- | WP_076781911.1 and WP_076781967.1 | -
GTP diphosphokinase | ATP + GTP -> AMP + Guanosine 3'-diphosphate 5'-triphosphate + H+ | cytosol | 2.7.6.5 | WP_076782416.1 | -
Guanosine 3'-diphosphate 5'-triphosphate 3'-diphosphatase | Guanosine 3'-diphosphate 5'-triphosphate + H2O -> GTP + Diphosphate | cytosol | 3.1.7.2 | WP_076782416.1 or WP_076784017.1 | -
Isochorismate synthase | Chorismate <-> Isochorismate | cytosol | 5.4.4.2 | WP_076782451.1 | -
Isopentenyl-diphosphate D-isomerase | Isopentenyl diphosphate <-> Dimethylallyl diphosphate | cytosol | 5.3.3.2 | WP_076782092.1 | -
Dimethylallyltranstransferase | Dimethylallyl diphosphate + Isopentenyl diphosphate -> Geranyl diphosphate + Diphosphate | cytosol | 2.5.1.1 | WP_076782489.1 or WP_076783528.1 | -
Geranyltranstransferase | Geranyl diphosphate + Isopentenyl diphosphate -> Farnesyl diphosphate + Diphosphate | cytosol | 2.5.1.10 | WP_076782489.1 or WP_076783528.1 or WP_076783946.1 | -
Octaprenyl pyrophosphate synthase | Farnesyl diphosphate + 5 Isopentenyl diphosphate -> All-trans-Octaprenyl diphosphate + 5 Diphosphate | cytosol | 2.5.1.90 | WP_076782489.1 | -
1,4-dihydroxy-2-naphthoate octaprenyltransferase | 1,4-Dihydroxy-2-naphthoate + All-trans-Octaprenyl diphosphate -> 2-Demethylmenaquinone 8 + CO2 + H+ + Diphosphate | cytosol | - | WP_076781704.1 | -
S-adenosylmethione:2-demethylmenaquinone methyltransferase | 2-Demethylmenaquinone 8 + S-Adenosyl-L-methionine -> S-Adenosyl-L-homocysteine + H+ + Menaquinone 8 | cytosol | - | WP_076781720.1 or WP_076783878.1 | -
1,4-dihydroxy-2-naphthoate octaprenyltransferase | 1,4-Dihydroxy-2-naphthoate + H+ + All-trans-Octaprenyl diphosphate -> 2-Demethylmenaquinol 8 + CO2 + Diphosphate | cytosol | 2.5.1.74 | WP_076781704.1 | -
S-adenosylmethione:2-demthylmenaquinole methyltransferase (menaquinone 8) | 2-Demethylmenaquinol 8 + S-Adenosyl-L-methionine -> S-Adenosyl-L-homocysteine + H+ + Menaquinol 8 | cytosol | 2.1.1.163 | WP_076781720.1 or WP_076782521.1 | -
Undecaprenyl diphosphate synthase | Farnesyl diphosphate + 8 Isopentenyl diphosphate -> 8 Diphosphate + Undecaprenyl diphosphate | cytosol | 2.5.1, 2.5.1.31, 2.5.1. | WP_076783235.1 | -
Lipoyl(octanoyl) transferase | H+ + Octanoyl-ACP (n-C8:0ACP) -> Acyl carrier protein + Octanoate (protein bound) | cytosol | - | WP_076782637.1 | -
Lipoate synthase | [4Fe-4S] iron-sulfur cluster + 2 S-Adenosyl-L-methionine + H+ + NAD+ + Octanoate (protein bound) -> [2Fe-2S] iron-sulfur cluster + 2 5'-Deoxyadenosine + 2 Fe2+ + Lipoate (protein bound) + 2 L-Methionine + NADH | cytosol | - | WP_076781822.1 | -
Biotin synthase | [2Fe-2S] iron-sulfur cluster + S-Adenosyl-L-methionine + Dethiobiotin -> [2Fe-1S] desulfurated iron-sulfur cluster + Biotin + 5'-Deoxyadenosine + H+ + L-Methionine | cytosol | - | - | -
ISC [2Fe-2S] regeneration | [2Fe-1S] desulfurated iron-sulfur cluster + IscS with bound sulfur + IscU scaffold protein -> 4 H+ + IscS sulfur acceptor protein + IscU with bound [2Fe-2S] cluster | cytosol | - | WP_076783772.1 and WP_076784139.1 | -
ISC Cysteine desulfuration | L-Cysteine + IscS sulfur acceptor protein -> L-Alanine + IscS with bound sulfur | cytosol | - | WP_076784139.1 | -
ISC [2Fe-2S] Synthesis II | FADH2 + 2 Fe2+ + 2 IscS with bound sulfur + IscU with bound [2Fe-2S] cluster -> FAD + 6 H+ + 2 IscS sulfur acceptor protein + IscU with two bound [2Fe-2S] clusters | cytosol | - | WP_076783772.1 and WP_076784139.1 | -
ISC [4Fe-4S] Reduction | FADH2 + 2 H+ + IscU with two bound [2Fe-2S] clusters -> FAD + IscU with bound [4Fe-4S] cluster | cytosol | - | WP_076783772.1 and WP_076784139.1 | -
ISC [4Fe-4S] Transfer | 4 H+ + IscU with bound [4Fe-4S] cluster -> [4Fe-4S] iron-sulfur cluster + IscU scaffold protein | cytosol | - | WP_076783772.1 and WP_076784139.1 | -
Iron-sulfur cluster damage (peroxide, spontaneous) | 2 [4Fe-4S] iron-sulfur cluster + 2 H+ + Hydrogen peroxide -> 2 [3Fe-4S] damaged iron-sulfur cluster + 2 Fe3+ + 2 H2O | cytosol | - | none (spontaneous) | -
Iron-sulfur cluster repair | [3Fe-4S] damaged iron-sulfur cluster + Fe2+ -> [4Fe-4S] iron-sulfur cluster | cytosol | - | WP_076781637.1 | -
ISC [2Fe-2S] Transfer | 4 H+ + IscU with bound [2Fe-2S] cluster -> [2Fe-2S] iron-sulfur cluster + IscU scaffold protein | cytosol | - | WP_076783772.1 and WP_076784139.1 | -
SUF [2Fe-2S] regeneration | [2Fe-1S] desulfurated iron-sulfur cluster + ATP + H2O + SufBCD scaffold complex + SufSE with bound sulfur -> ADP + 5 H+ + Phosphate + SufBCD with bound [2Fe-2S] cluster + SufSE sulfur acceptor complex | cytosol | - | WP_076781340.1 and WP_076783078.1 and WP_076783079.1 and WP_076783130.1 and WP_076783138.1 | -
SUF [2Fe-2S] Transfer | 4 H+ + SufBCD with bound [2Fe-2S] cluster -> [2Fe-2S] iron-sulfur cluster + SufBCD scaffold complex | cytosol | - | - | -
SUF Cysteine desulfuration | L-Cysteine + SufSE sulfur acceptor complex -> L-Alanine + SufSE with bound sulfur | cytosol | - | WP_076781340.1 and WP_076783130.1 | -
3-methyl-2-oxobutanoate hydroxymethyltransferase | 3-Methyl-2-oxobutanoate + H2O + 5,10-Methylenetetrahydrofolate -> 2-Dehydropantoate + 5,6,7,8-Tetrahydrofolate | cytosol | 2.1.2.11 | WP_076781928.1 | -
2-dehydropantoate 2-reductase | 2-Dehydropantoate + H+ + NADPH -> NADP+ + (R)-Pantoate | cytosol | 1.1.1.169 | WP_076782697.1 | -
NAD diphosphatase | H2O + NAD+ -> AMP + 2 H+ + NMN | cytosol | 3.6.1.9 | WP_076783517.1 | -
Nicotinamide-nucleotide adenylyltransferase | ATP + H+ + NMN -> NAD+ + Diphosphate | cytosol | 2.7.7.18 | WP_076784449.1 | -
NAD kinase | ATP + NAD+ -> ADP + H+ + NADP+ | cytosol | 2.7.1.23 | WP_076783925.1 | -
NAD synthase (nh3) | ATP + Deamino-NAD+ + Ammonium -> AMP + H+ + NAD+ + Diphosphate | cytosol | 6.3.1.5 | WP_076782507.1 | -
Nicotinamidase | H2O + Nicotinamide -> Nicotinate + Ammonium | cytosol | 3.5.1.19 | WP_076783756.1 or WP_076784312.1 | -
Pyridoxal kinase | ATP + Pyridoxal -> ADP + H+ + Pyridoxal 5'-phosphate | cytosol | 2.7.1.35 | - | -
O-succinylbenzoate-CoA synthase | 2-Succinyl-6-hydroxy-2,4-cyclohexadiene-1-carboxylate -> H2O + O-Succinylbenzoate | cytosol | 4.2.1.113 | - | -
O-succinylbenzoate-CoA ligase | ATP + CoA + O-Succinylbenzoate -> AMP + Diphosphate + O-Succinylbenzoyl-CoA | cytosol | 6.2.1.26 | WP_076784364.1 | -
Naphthoate synthase | O-Succinylbenzoyl-CoA -> CoA + 1,4-Dihydroxy-2-naphthoate | cytosol | 4.1.3.36 | WP_076781705.1 | -
Thiamine kinase | ATP + Thiamin -> ADP + H+ + Thiamin monophosphate | cytosol | 2.7.1.89 | - | -
Thiamine-phosphate kinase | ATP + Thiamin monophosphate -> ADP + Thiamine diphosphate | cytosol | 2.7.4.16 | WP_076782939.1 | -

Genes: WP_076782445.1, WP_076782444.1, WP_076782928.1, WP_076784521.1, WP_084173901.1, WP_076782268.1, WP_076781720.1, WP_076782521.1, WP_076783878.1, WP_076782517.1, WP_076781911.1, WP_076781967.1, WP_076783370.1, WP_076783194.1, WP_076782834.1, WP_076781791.1, WP_076784157.1, WP_076783127.1, WP_084173890.1, WP_076781704.1, WP_076782029.1, WP_076782976.1, WP_076782489.1, WP_076783528.1, WP_076781733.1, WP_076781926.1, WP_076784101.1, WP_076783505.1, WP_076783383.1, WP_076782697.1, WP_076784352.1, WP_076783252.1, WP_076781637.1, WP_076781433.1, WP_076782049.1, WP_076783700.1, WP_076783699.1, WP_076782416.1, WP_076784017.1, WP_076783085.1, WP_076781957.1, WP_076783946.1, WP_076782540.1, WP_076784331.1, WP_076783086.1, WP_076783772.1, WP_076784139.1, WP_076782451.1, WP_076782092.1, WP_076782637.1, WP_076781822.1, WP_076781928.1, WP_076783517.1, WP_076783925.1, WP_076782507.1, WP_076784449.1, WP_076783756.1, WP_076784312.1, WP_076781437.1, WP_076781705.1, WP_076781834.1, WP_076781810.1, WP_076781966.1, WP_076782671.1, WP_076781945.1, WP_076781382.1, WP_076783993.1, WP_076781888.1, WP_076781396.1, WP_076783468.1, WP_076783678.1, WP_076782827.1, WP_076783388.1, WP_076781340.1, WP_076783078.1, WP_076783079.1, WP_076783130.1, WP_076783138.1, WP_076784364.1, WP_076782939.1, WP_076783235.1, WP_076783088.1